# Protein homeostasis > protein quality control > cytosolic  Hsp70 chaperone system > nucleotide exchange factor (FES1)

Organism: Calamus simplicifolius
Source: MapMan bin assignment (PLAZA 5.0)

Genes assigned to this bin (3):
- CALSI_Maker00013553
- CALSI_Maker00022373
- CALSI_Maker00027058

Identifier: 19.1.5.3
Parent bin: Protein homeostasis > protein quality control > cytosolic  Hsp70 chaperone system
